Styrene degradation - Vibrio rotiferianus
KEGG pathway vro00643
Organism: Vibrio rotiferianus (Prokaryotes > Bacteria > other Gammaproteobacteria > Vibrio)
Projected from a reference pathway through KEGG orthologs, so not all of it need apply to this organism.
Class: Metabolism > Xenobiotics biodegradation and metabolism

Reactions:
Homogentisate => 4-Maleylacetoacetate. Homogentisate + Oxygen <=> 4-Maleylacetoacetate (R02519, EC 1.13.11.5). Catalysed by homogentisate 1,2-dioxygenase: BSZ04_16430.
4-Maleylacetoacetate <=> 4-Fumarylacetoacetate (R03181, EC 5.2.1.2). Catalysed by maleylacetoacetate isomerase: BSZ04_16420.
4-Fumarylacetoacetate => Fumarate + Acetoacetate. Acetoacetate + Fumarate <=> 4-Fumarylacetoacetate + H2O (R01364, EC 3.7.1.2). Catalysed by fumarylacetoacetate (FAA) hydrolase: BSZ04_16425.
